Organism: Candidatus Thioglobus NP1, genome GCF_003326015.1 (Gammaproteobacteria); 4 of 8 orthologous groups of one pathway present.

- MET3, Sulfate adenylyltransferase small subunit (COG2046; EC 2.7.7.4): CRN91_RS00260 (WP_114114463.1, 401 aa)
  sulfate + ATP + H(+) = adenosine 5'-phosphosulfate + diphosphate
- CysC, Adenylylsulfate kinase (COG0529; EC 2.7.1.25): CRN91_RS03970 (WP_114115148.1, 199 aa)
  adenosine 5'-phosphosulfate + ATP = 3'-phosphoadenylyl sulfate + ADP + H(+)
- CysE, Serine acetyltransferase (COG1045; EC 2.3.1.30): CRN91_RS05505 (WP_114115438.1, 224 aa)
  L-serine + acetyl-CoA = O-acetyl-L-serine + CoA
- CysK, Cysteine synthase (COG0031; EC 2.5.1.47): CRN91_RS07690 (WP_114115849.1, 302 aa)
  O-acetyl-L-serine + hydrogen sulfide = L-cysteine + acetate
Not found in this genome: CysN (COG2895), CysH (COG0175), CysJ (COG0369), CysI (COG0155)

Pathway or system: Cysteine biosynthesis.
